Organism: Amycolatopsis umgeniensis. Proteins placed by automatic annotation (unreviewed entries).

Sub-pathway: 7,8-dihydroneopterin triphosphate from GTP
Step 1 of 1: GTP cyclohydrolase I (EC 3.5.4.16). Genes: folE (HDA45_000445, A0A841AW60), folE (HDA45_003543, A0A841B021)
  GTP + H2O = 7,8-dihydroneopterin 3'-triphosphate + formate + H(+) [RHEA:17473]

Pathway: 7,8-dihydroneopterin triphosphate biosynthesis (cofactor biosynthesis) in Amycolatopsis umgeniensis.
